Organism: Streptomyces kanamyceticus. Proteins placed by automatic annotation (unreviewed entries).

Member: galactokinase (EC 2.7.1.6). Genes: galK (CP970_25665, A0A5J6GE80)
  alpha-D-galactose + ATP = alpha-D-galactose 1-phosphate + ADP + H(+) [RHEA:13553]
Member: UDP-glucose--hexose-1-phosphate uridylyltransferase (EC 2.7.7.12). Genes: galT (CP970_25655, A0A5J6GFW1)
  alpha-D-galactose 1-phosphate + UDP-alpha-D-glucose = alpha-D-glucose 1-phosphate + UDP-alpha-D-galactose [RHEA:13989]
Member: UDP-glucose 4-epimerase (EC 5.1.3.2). Genes: galE (CP970_04445, A0A5J6G3P5), galE (CP970_26730, A0A5J6GG80), galE (CP970_25660, A0A5J6GJ38), galE (CP970_39510, A0A5J6GMA6), orf66 (A0A8F2FAA5)
  UDP-alpha-D-glucose = UDP-alpha-D-galactose [RHEA:22168]

Pathway: galactose metabolism (carbohydrate metabolism) in Streptomyces kanamyceticus.
